Pentose phosphate pathway in Clostridium combesii

Class: Carbohydrate degradation. Proteins placed by automatic annotation (unreviewed entries).

Sub-pathway: D-glyceraldehyde 3-phosphate and beta-D-fructose 6-phosphate from D-ribose 5-phosphate and D-xylulose 5-phosphate (non-oxidative stage)
Step 2 of 3: transaldolase (EC 2.2.1.2). Genes: fsa (CS538_00115, A0A2G7HM50)
  D-sedoheptulose 7-phosphate + D-glyceraldehyde 3-phosphate = D-erythrose 4-phosphate + beta-D-fructose 6-phosphate [RHEA:17053]
